Organism: Rhodnius neglectus. Proteins placed by automatic annotation (unreviewed entries).

Sub-pathway: 7,8-dihydroneopterin triphosphate from GTP
Step 1 of 1: GTP cyclohydrolase I (EC 3.5.4.16). Genes: A0A0P4VK83
  GTP + H2O = 7,8-dihydroneopterin 3'-triphosphate + formate + H(+) [RHEA:17473]

Pathway: 7,8-dihydroneopterin triphosphate biosynthesis (cofactor biosynthesis) in Rhodnius neglectus.
